Cytoskeleton organisation > microfilament network > actin organisation > regulatory protein (SCAB)
Beta vulgaris subsp. vulgaris, MapMan bin assignment (MapMan store resource 534)

Identifier: 20.2.3.1
Parent bin: Cytoskeleton organisation > microfilament network > actin organisation

Genes assigned to this bin (2):
- bv4_074090_xyoy
- bv3_063340_diwo
